7-cyano-7-deazaguanine biosynthesis in Sporosarcina pasteurii

Class: Purine metabolism. Proteins placed by automatic annotation (unreviewed entries).

Member: 6-carboxytetrahydropterin synthase (EC 4.1.2.50). Genes: queD (NCTC4822_01970, A0A380C0D2)
  7,8-dihydroneopterin 3'-triphosphate + H2O = 6-carboxy-5,6,7,8-tetrahydropterin + triphosphate + acetaldehyde + 2 H(+) [RHEA:27966]
Member: 7-carboxy-7-deazaguanine synthase (EC 4.3.99.3). Genes: queE (NCTC4822_01969, A0A380C272)
  6-carboxy-5,6,7,8-tetrahydropterin + H(+) = 7-carboxy-7-carbaguanine + NH4(+) [RHEA:27974]
Member: 7-cyano-7-deazaguanine synthase (EC 6.3.4.20). Genes: queC (NCTC4822_02114, A0A380C1Y7)
  7-carboxy-7-carbaguanine + NH4(+) + 2 ATP = 7-cyano-7-carbaguanine + 2 AMP + 2 diphosphate + 2 H(+) [RHEA:27982]
